IFITM2: predicted functional interactions
Reactome functional interaction network. Organism: Homo sapiens.

- IFITM2 has a predicted functional interaction (classifier score) with IFITM1 (0.88).